L-histidine biosynthesis in Phaeocystidibacter marisrubri

Class: Amino-acid biosynthesis. Proteins placed by automatic annotation (unreviewed entries).

Sub-pathway: L-histidine from 5-phospho-alpha-D-ribose 1-diphosphate
Step 1 of 9: ATP phosphoribosyltransferase (EC 2.4.2.17). Genes: hisG (F8C82_08580, A0A6L3ZD14)
  1-(5-phospho-beta-D-ribosyl)-ATP + diphosphate = 5-phospho-alpha-D-ribose 1-diphosphate + ATP [RHEA:18473]
Step 3 of 9: phosphoribosyl-AMP cyclohydrolase (EC 3.5.4.19); phosphoribosyl-ATP diphosphatase (EC 3.6.1.31). Genes: hisI (F8C82_08615, A0A6L3ZEG9)
  1-(5-phospho-beta-D-ribosyl)-5'-AMP + H2O = 1-(5-phospho-beta-D-ribosyl)-5-[(5-phospho-beta-D-ribosylamino)methylideneamino]imidazole-4-carboxamide [RHEA:20049]
  1-(5-phospho-beta-D-ribosyl)-ATP + H2O = 1-(5-phospho-beta-D-ribosyl)-5'-AMP + diphosphate + H(+) [RHEA:22828]
Step 4 of 9: 1-(5-phosphoribosyl)-5-[(5-phosphoribosylamino)methylideneamino]imidazole-4-carboxamide isomerase (EC 5.3.1.16). Genes: hisA (F8C82_08605, A0A6L3ZDK1)
  1-(5-phospho-beta-D-ribosyl)-5-[(5-phospho-beta-D-ribosylamino)methylideneamino]imidazole-4-carboxamide = 5-[(5-phospho-1-deoxy-D-ribulos-1-ylimino)methylamino]-1-(5-phospho-beta-D-ribosyl)imidazole-4-carboxamide [RHEA:15469]
Step 5 of 9: imidazole glycerol-phosphate synthase (EC 4.3.2.10). Genes: hisF (F8C82_08610, A0A6L3ZD15)
  5-[(5-phospho-1-deoxy-D-ribulos-1-ylimino)methylamino]-1-(5-phospho-beta-D-ribosyl)imidazole-4-carboxamide + L-glutamine = D-erythro-1-(imidazol-4-yl)glycerol 3-phosphate + 5-amino-1-(5-phospho-beta-D-ribosyl)imidazole-4-carboxamide + L-glutamate + H(+) [RHEA:24793]
Step 5 of 9: imidazole glycerol-phosphate synthase (EC 4.3.2.10); glutaminase (EC 3.5.1.2). Genes: hisH (F8C82_08600, A0A6L3ZFQ9)
  5-[(5-phospho-1-deoxy-D-ribulos-1-ylimino)methylamino]-1-(5-phospho-beta-D-ribosyl)imidazole-4-carboxamide + L-glutamine = D-erythro-1-(imidazol-4-yl)glycerol 3-phosphate + 5-amino-1-(5-phospho-beta-D-ribosyl)imidazole-4-carboxamide + L-glutamate + H(+) [RHEA:24793]
  L-glutamine + H2O = L-glutamate + NH4(+) [RHEA:15889]
Step 6 of 9: imidazoleglycerol-phosphate dehydratase (EC 4.2.1.19); histidinol-phosphatase (EC 3.1.3.15). Genes: hisB (F8C82_08595, A0A6L3ZDT4)
  D-erythro-1-(imidazol-4-yl)glycerol 3-phosphate = 3-(imidazol-4-yl)-2-oxopropyl phosphate + H2O [RHEA:11040]
  L-histidinol phosphate + H2O = L-histidinol + phosphate [RHEA:14465]
Step 7 of 9: histidinol-phosphate transaminase (EC 2.6.1.9). Genes: hisC (F8C82_08590, A0A6L3ZE68)
  L-histidinol phosphate + 2-oxoglutarate = 3-(imidazol-4-yl)-2-oxopropyl phosphate + L-glutamate [RHEA:23744]
Step 9 of 9: histidinol dehydrogenase (EC 1.1.1.23). Genes: hisD (F8C82_08585, A0A6L3ZDP9)
  L-histidinol + 2 NAD(+) + H2O = L-histidine + 2 NADH + 3 H(+) [RHEA:20641]
